Pathway: Sulfur metabolism - Bifidobacterium pseudolongum
KEGG pathway bpsp00920
Organism: Bifidobacterium pseudolongum (Prokaryotes > Bacteria > Actinomycetota > Bifidobacterium)
Derived from the reference map by orthology, which does not show that the pathway is active here.
Class: Metabolism > Energy metabolism

[Reactions]
  L-Serine => O-Acetyl-L-serine. L-Serine + Acetyl-CoA <=> O-Acetyl-L-serine + CoA (R00586, EC 2.3.1.30). Catalysed by serine O-acetyltransferase: AH67_07540.
  O-Succinyl-L-homoserine + Hydrogen sulfide => Succinate + L-Homocysteine. O-Succinyl-L-homoserine + Hydrogen sulfide <=> L-Homocysteine + Succinate (R01288, EC 2.5.1.48). Catalysed by cystathionine gamma-synthase: AH67_03190.
  L-Homoserine => O-Succinyl-L-homoserine. Succinyl-CoA + L-Homoserine <=> CoA + O-Succinyl-L-homoserine (R01777, EC 2.3.1.46). Catalysed by homoserine O-succinyltransferase/O-acetyltransferase: AH67_07795.
